LPS lipid A biosynthesis in [Anoxybacillus] calidus

Class: Bacterial outer membrane biogenesis. Proteins placed by automatic annotation (unreviewed entries).

Member: UDP-N-acetylglucosamine diphosphorylase (EC 2.7.7.23); glucosamine-1-phosphate N-acetyltransferase (EC 2.3.1.157). Genes: glmU (HNQ85_003396, A0A7V9Z2U0)
  N-acetyl-alpha-D-glucosamine 1-phosphate + UTP + H(+) = UDP-N-acetyl-alpha-D-glucosamine + diphosphate [RHEA:13509]
  alpha-D-glucosamine 1-phosphate + acetyl-CoA = N-acetyl-alpha-D-glucosamine 1-phosphate + CoA + H(+) [RHEA:13725]
